A KEGG organism pathway
Organism: Bifidobacterium aquikefiricola (Prokaryotes > Bacteria > Actinomycetota > Bifidobacterium)
The steps and any description are KEGG's general ones. This genome's genes are matched to them by orthology.
Only part of this genome's gene assignments is listed here.

Reactions:
* 2-Oxo-3-hydroxy-4-phosphobutanoate <=> O-Phospho-4-hydroxy-L-threonine. O-Phospho-4-hydroxy-L-threonine + 2-Oxoglutarate <=> 2-Oxo-3-hydroxy-4-phosphobutanoate + L-Glutamate (R05085, EC 2.6.1.52). Catalysed by phosphoserine aminotransferase: serC (QN215_03180).
* D-Ribose 5-phosphate + D-Glyceraldehyde 3-phosphate + L-Glutamine => Pyridoxal phosphate. D-Ribose 5-phosphate + D-Glyceraldehyde 3-phosphate + L-Glutamine <=> Pyridoxal phosphate + L-Glutamate + 3 H2O + Orthophosphate (R10089, EC 4.3.3.6). Catalysed by pyridoxal 5'-phosphate synthase pdxS subunit: pdxS (QN215_05020); pyridoxal 5'-phosphate synthase pdxT subunit: pdxT (QN215_05025).
* O-Phospho-4-hydroxy-L-threonine => 4-Hydroxy-L-threonine. O-Phospho-4-hydroxy-L-threonine + H2O <=> 4-Hydroxy-L-threonine + Orthophosphate (R05086, EC 4.2.3.1). Catalysed by threonine synthase: thrC (QN215_06225).

Name of this pathway: Vitamin B6 metabolism - Bifidobacterium aquikefiricola
KEGG pathway baqk00750
Class: Metabolism > Metabolism of cofactors and vitamins

Modules complete in this genome:
* Pyridoxal phosphate biosynthesis, R5P + glyceraldehyde-3P + glutamine => pyridoxal-P (M00916)
